Nitrogen metabolism in Plasmodiophora brassicae

Class: Energy metabolism. Proteins placed by automatic annotation (unreviewed entries).

Member: glutamate synthase (NADH) (EC 1.4.1.14). Genes: PBRA_007726 (A0A0G4IXM1)
  2 L-glutamate + NAD(+) = L-glutamine + 2-oxoglutarate + NADH + H(+) [RHEA:13753]
